A KEGG organism pathway
Organism: Neisseria zoodegmatis (Prokaryotes > Bacteria > Betaproteobacteria > Neisseria)
Derived from the reference map by orthology, which does not show that the pathway is active here.

Reactions:
* D-Mannose 6-phosphate <=> D-Mannose 1-phosphate (R01818, EC 5.4.2.8). Catalysed by phosphomannomutase / phosphoglucomutase: algC (SAMEA4504057_1308).
* D-Fructose 1,6-bisphosphate => D-Fructose 6-phosphate. D-Fructose 1,6-bisphosphate + H2O <=> D-Fructose 6-phosphate + Orthophosphate (R00762, EC 3.1.3.11). Catalysed by fructose-1,6-bisphosphatase I: fbp_2 (SAMEA4504057_1190).
* D-Fructose 1,6-bisphosphate <=> D-Glyceraldehyde 3-phosphate. D-Fructose 1,6-bisphosphate <=> Glycerone phosphate + D-Glyceraldehyde 3-phosphate (R01068, EC 4.1.2.13). Catalysed by fructose-bisphosphate aldolase, class II: fda (SAMEA4504057_2123).
* D-Glyceraldehyde 3-phosphate <=> Glycerone phosphate (R01015, EC 5.3.1.1). Catalysed by triosephosphate isomerase (TIM): tpiA (SAMEA4504057_1044).
* D-Fructose 1-phosphate <=> Glycerone phosphate + D-Glyceraldehyde (R02568, EC 4.1.2.13). Catalysed by fructose-bisphosphate aldolase, class II: fda.
* D-Mannose => D-Mannose 6-phosphate. Protein N(pi)-phospho-L-histidine + D-Mannose <=> Protein histidine + D-Mannose 6-phosphate (R02630, EC 2.7.1.191). Catalysed by mannose PTS system EIIA component: manX (SAMEA4504057_0571).

The pathway described above: Fructose and mannose metabolism - Neisseria zoodegmatis
KEGG pathway nzo00051
Class: Metabolism > Carbohydrate metabolism
